Pathway: Glycine, serine and threonine metabolism - Pseudomonas protegens Pf-5
KEGG pathway pfl00260
Organism: Pseudomonas protegens Pf-5 (Prokaryotes > Bacteria > other Gammaproteobacteria > Pseudomonas)
Projected from a reference pathway through KEGG orthologs, so not all of it need apply to this organism.
Class: Metabolism > Amino acid metabolism

Serine is derived from 3-phospho-D-glycerate, an intermediate of glycolysis, and glycine is derived from serine. Threonine is an essential amino acid, which animals cannot synthesize. In bacteria and plants, threonine is derived from aspartate.

Betaine degradation, bacteria, betaine => pyruvate (module M00975, complete in this genome):
Step 1: Betaine => N,N-Dimethylglycine. Betaine + NADH + H+ + Oxygen <=> N,N-Dimethylglycine + NAD+ + Formaldehyde + H2O (R13016, EC 1.14.13.251). Catalysed by glycine betaine monooxygenase A: PFL_5735; glycine betaine monooxygenase B: PFL_5734.
Step 2: N,N-Dimethylglycine => Sarcosine. N,N-Dimethylglycine + 2 Oxidized ferredoxin + H2O <=> Sarcosine + Formaldehyde + 2 Reduced ferredoxin + 2 H+ (R13028, EC 1.5.7.3). Catalysed by N,N-dimethylglycine/sarcosine dehydrogenase: PFL_5740; N,N-dimethylglycine/sarcosine dehydrogenase ferredoxin subunit: PFL_5739; N,N-dimethylglycine/sarcosine catabolism electron transfer flavoprotein subunit alpha: PFL_5738; N,N-dimethylglycine/sarcosine catabolism electron transfer flavoprotein subunit beta: PFL_5737.
Step 3: Sarcosine => Glycine. Sarcosine + H2O + Oxygen <=> Glycine + Formaldehyde + Hydrogen peroxide (R00610, EC 1.5.3.1). Catalysed by sarcosine oxidase: PFL_2333; sarcosine oxidase, subunit alpha: soxA (PFL_5726); sarcosine oxidase, subunit beta: soxB (PFL_5728); sarcosine oxidase, subunit delta: soxD (PFL_5727); sarcosine oxidase, subunit gamma: soxG (PFL_5725). Alternatively: Sarcosine + Tetrahydrofolate + Oxygen <=> Glycine + 5,10-Methylenetetrahydrofolate + Hydrogen peroxide (R12967, EC 1.5.3.24). Catalysed by sarcosine oxidase, subunit alpha: soxA; sarcosine oxidase, subunit beta: soxB; sarcosine oxidase, subunit delta: soxD; sarcosine oxidase, subunit gamma: soxG. Alternatively: Sarcosine + 2 Oxidized ferredoxin + H2O <=> Glycine + Formaldehyde + 2 Reduced ferredoxin + 2 H+ (R13029, EC 1.5.7.3). Catalysed by N,N-dimethylglycine/sarcosine dehydrogenase: PFL_5740; N,N-dimethylglycine/sarcosine dehydrogenase ferredoxin subunit: PFL_5739; N,N-dimethylglycine/sarcosine catabolism electron transfer flavoprotein subunit alpha: PFL_5738; N,N-dimethylglycine/sarcosine catabolism electron transfer flavoprotein subunit beta: PFL_5737.
Step 4: Glycine <=> L-Serine. 5,10-Methylenetetrahydrofolate + Glycine + H2O <=> Tetrahydrofolate + L-Serine (R00945, EC 2.1.2.1). Catalysed by glycine hydroxymethyltransferase: glyA_1 (PFL_5028), glyA_2 (PFL_5346), glyA_3 (PFL_5729).
Step 5: L-Serine => Pyruvate. L-Serine <=> Pyruvate + Ammonia (R00220, EC 4.3.1.17, 4.3.1.19). Catalysed by L-serine dehydratase: tdcG (PFL_4642), sdaA (PFL_5761), sdaB (PFL_0979); threonine dehydratase: ilvA_1 (PFL_3098), ilvA_2 (PFL_5905), PFL_3440.

Threonine biosynthesis, aspartate => homoserine => threonine (module M00018, complete in this genome):
Step 1: L-Aspartate => 4-Phospho-L-aspartate. ATP + L-Aspartate <=> ADP + 4-Phospho-L-aspartate (R00480, EC 2.7.2.4). Catalysed by aspartate kinase: lysC (PFL_4505).
Step 2: 4-Phospho-L-aspartate => L-Aspartate 4-semialdehyde. L-Aspartate 4-semialdehyde + Orthophosphate + NADP+ <=> 4-Phospho-L-aspartate + NADPH + H+ (R02291, EC 1.2.1.11). Catalysed by aspartate-semialdehyde dehydrogenase: asd (PFL_2067).
Step 3: L-Aspartate 4-semialdehyde <=> L-Homoserine. L-Homoserine + NAD+ <=> L-Aspartate 4-semialdehyde + NADH + H+ (R01773, EC 1.1.1.3). Catalysed by homoserine dehydrogenase: PFL_3809, hom (PFL_1103). Alternatively: L-Homoserine + NADP+ <=> L-Aspartate 4-semialdehyde + NADPH + H+ (R01775, EC 1.1.1.3). Catalysed by homoserine dehydrogenase: PFL_3809, hom.
Step 4: L-Homoserine => O-Phospho-L-homoserine. ATP + L-Homoserine <=> ADP + O-Phospho-L-homoserine (R01771, EC 2.7.1.39). Catalysed by phosphoserine / homoserine phosphotransferase: thrH (PFL_1855); homoserine kinase type II: thrB (PFL_0080).
Step 5: O-Phospho-L-homoserine => L-Threonine. O-Phospho-L-homoserine + H2O <=> L-Threonine + Orthophosphate (R01466, EC 4.2.3.1). Catalysed by threonine synthase: thrC (PFL_1104), PFL_3811.

Serine biosynthesis, glycerate-3P => serine (module M00020, complete in this genome):
Step 1: 3-Phospho-D-glycerate <=> 3-Phosphonooxypyruvate. 3-Phospho-D-glycerate + NAD+ <=> 3-Phosphonooxypyruvate + NADH + H+ (R01513, EC 1.1.1.95). Catalysed by D-3-phosphoglycerate dehydrogenase / 2-oxoglutarate reductase: serA (PFL_5911).
Step 2: 3-Phosphonooxypyruvate <=> O-Phospho-L-serine. O-Phospho-L-serine + 2-Oxoglutarate <=> 3-Phosphonooxypyruvate + L-Glutamate (R04173, EC 2.6.1.52). Catalysed by phosphoserine aminotransferase: serC (PFL_4313).
Step 3: O-Phospho-L-serine => L-Serine. O-Phospho-L-serine + H2O <=> L-Serine + Orthophosphate (R00582, EC 3.1.3.3). Catalysed by phosphoserine phosphatase: serB (PFL_0551); phosphoserine / homoserine phosphotransferase: thrH.

Betaine biosynthesis, choline => betaine (module M00555, complete in this genome):
Step 1: Choline => Betaine aldehyde. Choline + Acceptor <=> Betaine aldehyde + Reduced acceptor (R01025, EC 1.1.99.1). Catalysed by choline dehydrogenase: betA (PFL_5768).
Step 2: Betaine aldehyde => Betaine. Betaine aldehyde + NAD+ + H2O <=> Betaine + NADH + 2 H+ (R02565, EC 1.2.1.8). Catalysed by betaine-aldehyde dehydrogenase: betB (PFL_5767), gbsA (PFL_4811), PFL_2912. Alternatively: Betaine aldehyde + NADP+ + H2O <=> Betaine + NADPH + 2 H+ (R02566, EC 1.2.1.8). Catalysed by betaine-aldehyde dehydrogenase: betB, gbsA, PFL_2912.

Glycine cleavage system (module M00621, complete in this genome):
Step 1: Glycine + Lipoylprotein <=> [Protein]-S8-aminomethyldihydrolipoyllysine + CO2 (R03425, EC 1.4.4.2). Catalysed by glycine cleavage system P protein (glycine dehydrogenase): gcvP_1 (PFL_4641), gcvP_2 (PFL_5959).
Step 2: [Protein]-S8-aminomethyldihydrolipoyllysine + Tetrahydrofolate <=> Dihydrolipoylprotein + 5,10-Methylenetetrahydrofolate + Ammonia (R04125, EC 2.1.2.10). Catalysed by glycine cleavage system T protein (aminomethyltransferase): gcvT_1 (PFL_4643), gcvT_2 (PFL_5962).
Step 3: Dihydrolipoylprotein => Lipoylprotein. Dihydrolipoylprotein + NAD+ <=> Lipoylprotein + NADH + H+ (R03815, EC 1.8.1.4). Catalysed by dihydrolipoyl dehydrogenase: bkdC (PFL_2531), lpdA_1 (PFL_1720), lpdA_2 (PFL_0268).
Step 4: From the substrate of step 2: Glycine + Tetrahydrofolate => Ammonia + 5,10-Methylenetetrahydrofolate. Glycine + Tetrahydrofolate + NAD+ <=> 5,10-Methylenetetrahydrofolate + Ammonia + CO2 + NADH + H+ (R01221, EC 1.4.1.27). Catalysed by glycine cleavage system P protein (glycine dehydrogenase): gcvP_1, gcvP_2; dihydrolipoyl dehydrogenase: bkdC, lpdA_1, lpdA_2; glycine cleavage system T protein (aminomethyltransferase): gcvT_1, gcvT_2; glycine cleavage system H protein: gcvH_1 (PFL_4640), gcvH_2 (PFL_5961).

Further reactions:
- L-Aspartate 4-semialdehyde => L-2,4-Diaminobutanoate. L-Glutamate + L-Aspartate 4-semialdehyde <=> 2-Oxoglutarate + L-2,4-Diaminobutanoate (R06977, EC 2.6.1.76). Catalysed by diaminobutyrate-2-oxoglutarate transaminase: pvdH (PFL_4179), ectB (PFL_4988).
- L-Threonine <=> Glycine. L-Threonine <=> Glycine + Acetaldehyde (R00751, EC 4.1.2.48). Catalysed by threonine aldolase: PFL_4507, ltaE (PFL_5731).
- Aminoacetone => Methylglyoxal. Aminoacetone + H2O + Oxygen <=> Methylglyoxal + Ammonia + Hydrogen peroxide (R02529, EC 1.4.3.4). Catalysed by monoamine oxidase: PFL_1384.
- Creatine => Sarcosine. Creatine + H2O <=> Sarcosine + Urea (R01566, EC 3.5.3.3). Catalysed by creatinase: pepQ (PFL_5299).
- Glycine <=> L-Allothreonine. L-Allothreonine <=> Glycine + Acetaldehyde (R06171, EC 4.1.2.48). Catalysed by threonine aldolase: PFL_4507, ltaE.
- L-Threonine => 2-Oxobutanoate. L-Threonine <=> 2-Oxobutanoate + Ammonia (R00996, EC 4.3.1.19). Catalysed by threonine dehydratase: ilvA_1, ilvA_2, PFL_3440.
- L-Serine <=> D-Serine (R00589, EC 5.1.1.10). Catalysed by amino-acid racemase: PFL_2830.
- D-Serine <=> Pyruvate. D-Serine <=> Pyruvate + Ammonia (R00221, EC 4.3.1.18). Catalysed by D-serine dehydratase: PFL_3581.
- L-Serine => Phosphatidylserine. CDP-diacylglycerol + L-Serine <=> CMP + Phosphatidylserine (R01800, EC 2.7.8.8). Catalysed by CDP-diacylglycerol---serine O-phosphatidyltransferase: pssA_2 (PFL_3260); CDP-diacylglycerol---serine O-phosphatidyltransferase: pssA_1 (PFL_5252).
- L-Serine => L-Tryptophan. L-Serine + Indoleglycerol phosphate <=> L-Tryptophan + D-Glyceraldehyde 3-phosphate + H2O (R02722, EC 4.2.1.20). Catalysed by tryptophan synthase alpha chain: trpA (PFL_0036); tryptophan synthase beta chain: trpB (PFL_0037).
- D-Glycerate <=> Hydroxypyruvate. D-Glycerate + NAD+ <=> Hydroxypyruvate + NADH + H+ (R01388, EC 1.1.1.29, 1.1.1.81). Catalysed by glycerate dehydrogenase: hprA (PFL_5121); glyoxylate/hydroxypyruvate/2-ketogluconate reductase: ghrB2 (PFL_1001).
- D-Glycerate <=> Hydroxypyruvate. D-Glycerate + NADP+ <=> Hydroxypyruvate + NADPH + H+ (R01392, EC 1.1.1.79, 1.1.1.81). Catalysed by glyoxylate/hydroxypyruvate/2-ketogluconate reductase: ghrB2.
- D-Glycerate => 2-Phospho-D-glycerate. D-Glycerate + ATP <=> 2-Phospho-D-glycerate + ADP (R08572, EC 2.7.1.165). Catalysed by glycerate 2-kinase: glxK (PFL_3378); glycerate 2-kinase: ttuD (PFL_1698).
- 2-Phospho-D-glycerate <=> 3-Phospho-D-glycerate (R01518, EC 5.4.2.12). Catalysed by 2,3-bisphosphoglycerate-independent phosphoglycerate mutase: gpmI (PFL_0371).

Modules complete in this genome:
- Serine biosynthesis, glycerate-3P => serine (M00020)
- Threonine biosynthesis, aspartate => homoserine => threonine (M00018)
- Betaine biosynthesis, choline => betaine (M00555)
- Glycine cleavage system (M00621)
- Betaine degradation, bacteria, betaine => pyruvate (M00975)
